EMBL GEMs Flavobacterium filum DSM 17961: Amino acids and related molecules
Organism: Flavobacterium filum DSM 17961
10 reactions and 5 genes.
The model file names no subsystems; reactions are grouped by the subsystem or pathway that their identifiers have in BiGG, VMH, KEGG or MetaCyc, so a group may be only a fragment of its pathway.

1. Dihydroxy acid dehydratase  2 3 dihydroxy 3 methylpentanoate
   (R)-2,3-Dihydroxy-3-methylpentanoate → H2O + R 2 Oxo 3 methylpentanoate  (cytosol)

2. Isoleucine dehydrogenase, EC 1.4.1.20, 1.4.1.9
   H2O + L-Isoleucine + NAD+ ⇌ H+ + NADH + Ammonium + R 2 Oxo 3 methylpentanoate  (cytosol)
   Genes: WP_026711644.1

3. Imidazolonepropionase, EC 3.5.2, 3.5.2.7
   H2O + 4-Imidazolone-5-propanoate → N-Formimidoyl-L-glutamate  (cytosol)
   Genes: WP_026710049.1

4. Methylmalonate semialdehyde dehydrogenase  acylating
   CoA + NAD+ + S Methylmalonate semialdehyde → CO2 + NADH + Propanoyl-CoA  (cytosol)

5. O succinylhomoserine lyase  methanethiol, EC 4.2.99.9
   O-Succinyl-L-homoserine + Methanethiol → H+ + L-Methionine + Succinate  (cytosol)

6. L methionine R oxide  H2O2
   Hydrogen peroxide + L-Methionine → H2O + L methionine R oxide  (cytosol)
   Genes: WP_026710078.1

7. L methionine R oxide reductase  trdrd
   Reduced thioredoxin + L methionine R oxide → H2O + L-Methionine + Oxidized thioredoxin  (cytosol)
   Genes: WP_026710078.1

8. L methionine S oxide reductase  H2O2
   Hydrogen peroxide + L-Methionine → H2O + L Methionine S oxide  (cytosol)
   Genes: WP_026710721.1

9. L methionine S oxide reductase  trdrd, EC 1.8.4.13, 1.8.4.14
   Reduced thioredoxin + L Methionine S oxide → H2O + L-Methionine + Oxidized thioredoxin  (cytosol)
   Genes: WP_026710721.1

10. Tryptophanase  L cysteine, EC 4.4.1.1, 4.4.1.28, 4.4.1.8
   L-Cysteine + H2O → H+ + Hydrogen sulfide + Ammonium + Pyruvate  (cytosol)
   Genes: WP_026710160.1

Genes: WP_026711644.1, WP_026710049.1, WP_026710078.1, WP_026710721.1, WP_026710160.1